Gut microbiome atlas model msp_1136: Porphyrin and chlorophyll metabolism
Organism: unclassified Clostridiales 5 (metagenomic species pangenome msp_1136)
24 reactions.
The model file names no subsystems; reactions are grouped by the subsystem or pathway that their identifiers have in BiGG, VMH, KEGG or MetaCyc, so a group may be only a fragment of its pathway.

reaction | equation | compartment | EC | gene rule | PMID
5-Aminolevulinate hydro-lyase(adding 5-aminolevulinate and | 2 5-Aminolevulinate -> 2 H2O + H+ + Porphobilinogen | cytosol | 4.2.1.24 | - | -
Porphobilinogen ammonia-lyase (polymerizing) | H2O + 4 Porphobilinogen -> 4 NH3 + Hydroxymethylbilane | cytosol | 2.5.1.61, 4.3.1.8 | - | -
Hydroxymethylbilane hydro-lyase(cyclizing) | Hydroxymethylbilane <-> H2O + UroporphyrinogenIII | cytosol | 4.2.1.75 | - | -
Uroporphyrinogen-III carboxy-lyase | 4 H+ + UroporphyrinogenIII <-> 4 CO2 + CoproporphyrinogenIII | cytosol | 4.1.1.37 | - | -
coproporphyrinogen-III:S-adenosyl-L-methionine | 2 S-Adenosyl-L-methionine + CoproporphyrinogenIII <-> 2 CO2 + 2 L-Methionine + ProtoporphyrinogenIX + 2 5'-Deoxyadenosine | cytosol | 1.3.99.22 | - | -
Protoporphyrin ferro-lyase | Protoporphyrin + Fe2+ -> Heme + 2 H+ | cytosol | 4.99.1.1 | - | -
(S)-4-Amino-5-oxopentanoate 4,5-aminomutase | 5-Aminolevulinate <-> L-Glutamate1-semialdehyde | cytosol | 5.4.3.8 | - | -
L-glutamate-semialdehyde: NADP+ | NADPH + H+ + L-Glutamyl-tRNA-Glu <-> NADP + L-Glutamate1-semialdehyde + tRNA-Glu | cytosol | 1.2.1.70 | - | -
L-Glutamate:tRNA(Glu) ligase (AMP-forming) | ATP + L-Glutamate + H+ + tRNA-Glu -> PPi + AMP + L-Glutamyl-tRNA-Glu | cytosol | 6.1.1.17, 6.1.1.24 | - | -
S-Adenosyl-L-methionine:precorrin-4 C20-methyltransferase | S-Adenosyl-L-methionine + H+ + Precorrin 2 <-> S-Adenosyl-homocysteine + Precorrin 3A | cytosol | 2.1.1.130 | - | -
S-adenosyl-L-methionine:precorrin-4 C11 methyltransferase | S-Adenosyl-L-methionine + Precorrin 4 <-> S-Adenosyl-homocysteine + H+ + Precorrin 5 | cytosol | 2.1.1.133 | - | -
cobalt-precorrin-4 methyltransferase | S-Adenosyl-L-methionine + Cobalt-precorrin 4 <-> S-Adenosyl-homocysteine + Cobalt-precorrin 5 | cytosol | 2.1.1.133 | - | -
S-adenosyl-L-methionine:cobalt-factor-II C20-methyltransferase | S-Adenosyl-L-methionine + Cobalt-precorrin 2 <-> S-Adenosyl-homocysteine + Cobalt-factor III | cytosol | 2.1.1.151 | - | -
Nicotinate-nucleotide:dimethylbenzimidazole | Nicotinate ribonucleotide + Dimethylbenzimidazole <-> H+ + Niacin + alpha-Ribazole 5'-phosphate | cytosol | 2.4.2.21 | - | -
alpha-ribazole 5-phosphate phosphatase | H2O + alpha-Ribazole 5'-phosphate -> Phosphate + H+ + alpha-Ribazole | cytosol | 3.1.3.73 | - | -
Adenosylcobalamin 5'-phosphate synthase | alpha-Ribazole + Adenosylcobinamide-GDP <-> GMP + Calomide | cytosol | 2.7.8.26 | - | -
cob(I)alamin adenosyltransferase | ATP + Cbl <-> Calomide + Triphosphate | cytosol | 2.5.1.17 | - | -
Uroporphyrinogen I carboxy-lyase | 4 H+ + UroporphyrinogenI <-> 4 CO2 + CoproporphyrinogenI | cytosol | 4.1.1.37 | - | -
Adenosyl cobinamide kinase | ADP + H+ + Adenosyl cobinamide phosphate -> ATP + Adenosyl cobinamide | cytosol | 2.7.1.156 | - | -
adenosylcobinamide amidohydrolase | H2O + Adenosyl cobinamide -> 1-Aminopropan-2-ol + Adenosylcobyric acid | cytosol | 3.5.1.90 | - | -
Adenosyl cobinamide phosphate guanyltransferase | GTP + H+ + Adenosyl cobinamide phosphate <-> PPi + Adenosylcobinamide-GDP | cytosol | 2.7.7.62 | - | -
sirohydrochlorin cobalt-lyase | Cobalt-precorrin 2 -> 2 H+ + Co2+ + Sirohydrochlorin | cytosol | 4.99.1.3 | - | -
L-threonine-O-3-phosphate carboxy-lyase | H+ + L-Threonine phosphate -> CO2 + (R)-1-Aminopropan-2-yl phosphate | cytosol | 4.1.1.81 | - | -
rxn04413 | GDP + H+ + Adenosyl cobinamide phosphate -> GTP + Adenosyl cobinamide | cytosol | 2.7.1.156 | - | -